MapMan bin: Nutrient uptake > sulfur assimilation > sulfate assimilation > ATP sulfurylase (APS)
Species: Beta vulgaris
Database: MapMan bin assignment (PLAZA 5.0)
Identifier: 25.2.1.1
Parent bin: Nutrient uptake > sulfur assimilation > sulfate assimilation

Genes assigned to this bin (2):
- EL10Ac1g02274
- EL10Ac3g06544
